Organism: Lachnospira pectinoschiza. Proteins placed by automatic annotation (unreviewed entries).

Sub-pathway: CoA from (R)-pantothenate
Step 1 of 5: pantothenate kinase (EC 2.7.1.33). Genes: coaX (SAMN05216544_1070, A0A1G9VSZ5)
  (R)-pantothenate + ATP = (R)-4'-phosphopantothenate + ADP + H(+) [RHEA:16373]
Step 3 of 5: phosphopantothenoylcysteine decarboxylase (EC 4.1.1.36); phosphopantothenate--cysteine ligase (CTP) (EC 6.3.2.5). Genes: coaBC (SAMN05216544_1069, A0A1G9VSW5)
  N-[(R)-4-phosphopantothenoyl]-L-cysteine + H(+) = (R)-4'-phosphopantetheine + CO2 [RHEA:16793]
  (R)-4'-phosphopantothenate + L-cysteine + CTP = N-[(R)-4-phosphopantothenoyl]-L-cysteine + CMP + diphosphate + H(+) [RHEA:19397]
Step 4 of 5: pantetheine-phosphate adenylyltransferase (EC 2.7.7.3). Genes: coaD (SAMN05216544_0967, A0A1G9VHC3)
  (R)-4'-phosphopantetheine + ATP + H(+) = 3'-dephospho-CoA + diphosphate [RHEA:19801]
Step 5 of 5: dephospho-CoA kinase (EC 2.7.1.24). Genes: coaE (SAMN05216544_1006, A0A1G9VM20)
  3'-dephospho-CoA + ATP = ADP + CoA + H(+) [RHEA:18245]

Pathway: coenzyme A biosynthesis (cofactor biosynthesis) in Lachnospira pectinoschiza.
